Pathway: Glycerophospholipid metabolism - Enterobacter intestinihominis
KEGG pathway eit00564
Organism: Enterobacter intestinihominis (Prokaryotes > Bacteria > Enterobacteria > Enterobacter)
Projected from a reference pathway through KEGG orthologs, so not all of it need apply to this organism.
Only part of this genome's gene assignments is listed here.
Class: Metabolism > Lipid metabolism

## Phosphatidylethanolamine (PE) biosynthesis, PA => PS => PE (module M00093, complete in this genome)
(1) Phosphatidate => CDP-diacylglycerol. Reaction R01799.
(2) CDP-diacylglycerol => Phosphatidylserine. CDP-diacylglycerol + L-Serine <=> CMP + Phosphatidylserine (R01800, EC 2.7.8.8). Catalysed by CDP-diacylglycerol---serine O-phosphatidyltransferase: pssA (ACN6BD_16545).
(3) Phosphatidylserine => Phosphatidylethanolamine. Phosphatidylserine <=> Phosphatidylethanolamine + CO2 (R02055, EC 4.1.1.65). Catalysed by phosphatidylserine decarboxylase: asd (ACN6BD_01990).

## Further reactions
* sn-Glycerol 3-phosphate <=> Glycerone phosphate. sn-Glycerol 3-phosphate + NAD+ <=> Glycerone phosphate + NADH + H+ (R00842, EC 1.1.1.94). Catalysed by glycerol-3-phosphate dehydrogenase (NAD(P)+): gpsA (ACN6BD_00740).
* sn-Glycerol 3-phosphate <=> Glycerone phosphate. sn-Glycerol 3-phosphate + NADP+ <=> Glycerone phosphate + NADPH + H+ (R00844, EC 1.1.1.94). Catalysed by glycerol-3-phosphate dehydrogenase (NAD(P)+): gpsA.
* sn-Glycerol 3-phosphate <=> Glycerone phosphate. sn-Glycerol 3-phosphate + FAD <=> Glycerone phosphate + FADH2 (R00848, EC 1.1.5.3). Catalysed by glycerol-3-phosphate dehydrogenase: glpA (ACN6BD_14950), glpD (ACN6BD_20925).
* sn-Glycerol 3-phosphate => 1-Acyl-sn-glycerol 3-phosphate. sn-Glycerol 3-phosphate + Acyl-CoA <=> 1-Acyl-sn-glycerol 3-phosphate + CoA (R00851, EC 2.3.1.15). Catalysed by glycerol-3-phosphate O-acyltransferase: plsB (ACN6BD_01475).
* 2-Acyl-sn-glycero-3-phosphoethanolamine => Phosphatidylethanolamine. Acyl-[acyl-carrier protein] + 2-Acyl-sn-glycero-3-phosphoethanolamine <=> Acyl-carrier protein + Phosphatidylethanolamine (R04864, EC 2.3.1.40). Catalysed by acyl-[acyl-carrier-protein]-phospholipid O-acyltransferase / long-chain-fatty-acid--[acyl-carrier-protein] ligase: aas (ACN6BD_17775).
* CDP-diacylglycerol => Phosphatidylglycerophosphate. CDP-diacylglycerol + sn-Glycerol 3-phosphate <=> CMP + Phosphatidylglycerophosphate (R01801, EC 2.7.8.5). Catalysed by CDP-diacylglycerol---glycerol-3-phosphate 3-phosphatidyltransferase: pgsA (ACN6BD_13570).
* Phosphatidylglycerophosphate => Phosphatidylglycerol. Phosphatidylglycerophosphate + H2O <=> Phosphatidylglycerol + Orthophosphate (R02029, EC 3.1.3.27). Catalysed by phosphatidylglycerophosphatase B: pgpB (ACN6BD_12085); phosphatidylglycerophosphatase C: yfhb (ACN6BD_16420).
* Phosphatidylglycerol => Cardiolipin. 2 Phosphatidylglycerol <=> Cardiolipin + Glycerol (R07390, EC 2.7.8.-). Catalysed by cardiolipin synthase A/B: clsB (ACN6BD_06695), cls (ACN6BD_12315).

## Other genes on the map
* pldB (ACN6BD_00960): lysophospholipase [K01048; EC 3.1.1.5]

## Modules complete in this genome
* Phosphatidylethanolamine (PE) biosynthesis, PA => PS => PE (M00093)
